MapMan bin: Lipid metabolism > glycerolipid metabolism > glycerolipid degradation > phospholipase activities > phospholipase A1 activities
Species: Zea mays
Database: MapMan bin assignment (MapMan store resource 537)
Identifier: 5.2.10.2.1
Parent bin: Lipid metabolism > glycerolipid metabolism > glycerolipid degradation > phospholipase activities
Child terms with annotated genes: Lipid metabolism > glycerolipid metabolism > glycerolipid degradation > phospholipase activities > phospholipase A1 activities > phospholipase A1 (PC-PLA1) (23); Lipid metabolism > glycerolipid metabolism > glycerolipid degradation > phospholipase activities > phospholipase A1 activities > phospholipase A1 (PA-PLA1) (3); Lipid metabolism > glycerolipid metabolism > glycerolipid degradation > phospholipase activities > phospholipase A1 activities > phosphatidylglycerol lipase (PLIP1) (4)

Lipid metabolism > glycerolipid metabolism > glycerolipid degradation > phospholipase activities > phospholipase A1 activities > phospholipase A1 (PC-PLA1) (23):
LOC103629240 LOC103629515 LOC100273423 LOC103651424 LOC103653099 LOC103636400 LOC100191842 LOC103635734 LOC100382214 LOC103651272 LOC100284875 LOC103636398 Zm00001d029232 LOC103651423 LOC100283440 LOC100382019 LOC107303346 Zm00001d052481 LOC100193806 LOC100281723 LOC103650881 LOC100279482 LOC100286304

Lipid metabolism > glycerolipid metabolism > glycerolipid degradation > phospholipase activities > phospholipase A1 activities > phospholipase A1 (PA-PLA1) (3):
- LOC100381486 (uncharacterized LOC100381486)
- Zm00001d017903
- LOC100216911 (uncharacterized LOC100216911)

Lipid metabolism > glycerolipid metabolism > glycerolipid degradation > phospholipase activities > phospholipase A1 activities > phosphatidylglycerol lipase (PLIP1) (4):
LOC100281800 LOC100304295 LOC100383317 LOC100502484
